allantoin degradation to ureidoglycolate I (urea producing)

Organism: Panicum hallii
Source: PhalliiCyc enzyme list, placed on PMN pathways by enzyme name (computationally predicted pathway/genome database)

Reaction steps:
1. (S)-(+)-allantoin + H2O => H+ + allantoate (EC 3.5.2.5; ALLANTOINASE-RXN)
   enzyme: allantoinase, encoded by Pahal.7G340600
2. H2O + allantoate => (S)-ureidoglycolate + urea (EC 3.5.3.4; ALLANTOICASE-RXN)
   no enzyme is linked to this step in the database

Genes (1): Pahal.7G340600

Identifier: PWY-5697
Pathway class: Allantoin Degradation
Evidence in the reference record: computational

Summary (from the reference record of this pathway):
Many organisms that degrade (S)-(+)-allantoin do so with the concomitant production of urea. There are two steps in which urea can form during allantoin degradation, and the first of them is the conversion of allantoate to (S)-ureidoglycolate (other organisms can perform this conversion with production of ammonia, see allantoin degradation to ureidoglycolate II (ammonia producing)). The enzyme responsible for this reaction is allantoicase, also known as allantoate amidinohydrolase. The urea that is formed is usually broken down to ammonia, either directly, by the enzyme urease, or in two steps, via the intermediate urea-1-carboxylate (see Urea Degradation).
